Acetyl-CoA biosynthesis in Corynebacterium deserti GIMN1.010

Class: Metabolic intermediate biosynthesis. Proteins placed by automatic annotation (unreviewed entries).

Sub-pathway: acetyl-CoA from acetate
Step 1 of 2: acetate kinase (EC 2.7.2.1). Genes: ackA (CDES_12390, A0A0M4CL64)
  acetate + ATP = acetyl phosphate + ADP [RHEA:11352]
